Pyridoxal 5'-phosphate salvage in Propioniciclava tarda

Class: Cofactor metabolism. Proteins placed by automatic annotation (unreviewed entries).

Sub-pathway: pyridoxal 5'-phosphate from pyridoxine 5'-phosphate
Step 1 of 1: pyridoxal 5'-phosphate synthase (EC 1.4.3.5). Genes: pdxH (ET996_00180, A0A4Q9KQ11)
  pyridoxine 5'-phosphate + O2 = pyridoxal 5'-phosphate + H2O2 [RHEA:15149]
  pyridoxamine 5'-phosphate + O2 + H2O = pyridoxal 5'-phosphate + H2O2 + NH4(+) [RHEA:15817]
